Organism: Macaca mulatta

Ligands in cell-cell communication lists:
1. ADAM15: listed by ConnectomeDB2025; inferred from the human pair; PMID 9914169
2. ADAM17: listed by ConnectomeDB2025; inferred from the human pair; PMID 14970227
3. ANGPT1: listed by ConnectomeDB2025; inferred from the human pair; PMID 15781448
4. ANGPT2: listed by ConnectomeDB2025; inferred from the human pair; PMID 16424009
5. ANGPTL2: listed by ConnectomeDB2025; inferred from the human pair; PMID 29074299
6. ANGPTL4: listed by ConnectomeDB2025; inferred from the human pair; PMID 21841165
7. CCN2: listed by ConnectomeDB2025; inferred from the human pair; PMID 18167060
8. CCN3: listed by ConnectomeDB2025; inferred from the human pair; PMID 12695522
9. CCN4: listed by ConnectomeDB2025; inferred from the human pair; PMID 29330021
10. CD40LG (CD40 ligand): listed by ConnectomeDB2025; inferred from the human pair; PMID 22461623, 33571526
11. COL18A1: listed by ConnectomeDB2025; inferred from the human pair; PMID 11158588, 12682293
12. COL4A3: listed by ConnectomeDB2025; inferred from the human pair; PMID 12682293
13. CXCL12: listed by ConnectomeDB2025; inferred from the human pair; PMID 29301984
14. FBN1: listed by ConnectomeDB2025; inferred from the human pair; PMID 12807887, 20686071
15. FGA (Fibrinogen alpha chain (Fragment)): listed by ConnectomeDB2025; inferred from the human pair; PMID 11011154
16. FN1: listed by ConnectomeDB2025; inferred from the human pair; PMID 36812915, 9211865
17. IL1B (Interleukin-1 beta): listed by ConnectomeDB2025; inferred from the human pair; PMID 29030430
18. L1CAM: listed by ConnectomeDB2025; inferred from the human pair; PMID 10871287, 8557754, 9396761
19. LOC702844: listed by ConnectomeDB2025; inferred from the human pair; PMID 16517605
20. PDE8B: listed by ConnectomeDB2025; inferred from the human pair; PMID 34551592
21. PLA2G2A: listed by ConnectomeDB2025; inferred from the human pair; PMID 25398877
22. SPON2: listed by ConnectomeDB2025; inferred from the human pair; PMID 16917498, 29440144
23. SPP1: listed by ConnectomeDB2025; inferred from the human pair; PMID 39721032
24. TGM2: listed by ConnectomeDB2025; inferred from the human pair; PMID 10816592
25. THBS4: listed by ConnectomeDB2025; inferred from the human pair; PMID 32567740
26. THY1 (Thy-1 membrane glycoprotein): listed by ConnectomeDB2025; inferred from the human pair; PMID 25216363
27. VTN: listed by ConnectomeDB2025; inferred from the human pair; PMID 11331280

Receptor: ITGA5